Nutrient uptake > metal homeostasis > iron > chelation-based strategy uptake
Citrus clementina, MapMan bin assignment (PLAZA 5.0)

Identifier: 25.4.2.2
Parent bin: Nutrient uptake > metal homeostasis > iron
Child terms with annotated genes: Nutrient uptake > metal homeostasis > iron > chelation-based strategy uptake > phytosiderophore biosynthesis (5); Nutrient uptake > metal homeostasis > iron > chelation-based strategy uptake > ferric cation-chelator transporter (YSL) (8); Nutrient uptake > metal homeostasis > iron > chelation-based strategy uptake > iron-mobilizing coumarin biosynthesis (8)

Nutrient uptake > metal homeostasis > iron > chelation-based strategy uptake > phytosiderophore biosynthesis (5):
LOC18041553, LOC18054134, LOC18054136, LOC18054137, LOC18054139

Nutrient uptake > metal homeostasis > iron > chelation-based strategy uptake > ferric cation-chelator transporter (YSL) (8):
LOC18034048 LOC18046904 LOC18044419 LOC18044420 LOC18052961 LOC18045919 Ciclev10003961m.g LOC18048899

Nutrient uptake > metal homeostasis > iron > chelation-based strategy uptake > iron-mobilizing coumarin biosynthesis (8):
Ciclev10029948m.g, LOC18031985, LOC18033091, LOC18051123, LOC18051174, LOC18051175, LOC18051456, LOC18051457
